Organism: Cucumis sativus
Source: CucumberCyc enzyme list, placed on PMN pathways by enzyme name (computationally predicted pathway/genome database)

Steps:
1. a 5,10-methenyltetrahydrofolate + H2O <=> an N10-formyltetrahydrofolate + H+ (EC 3.5.4.9)
   enzyme: methenyltetrahydrofolate cyclohydrolase, encoded by Cucsa.247870, Cucsa.258190, Cucsa.097320
2. an N10-formyltetrahydrofolate + N1-(5-phospho-β-D-ribosyl)glycinamide => a tetrahydrofolate + N2-formyl-N1-(5-phospho-β-D-ribosyl)glycinamide + H+ (EC 2.1.2.2)
   enzyme: phosphoribosylglycinamide formyltransferase, encoded by Cucsa.360240

Genes (4): Cucsa.247870, Cucsa.258190, Cucsa.097320, Cucsa.360240

The pathway described above is: tetrahydrofolate salvage from 5,10-methenyltetrahydrofolate

Identifier: PWY-6613
Synonyms: folic acid salvage; folate salvage; THF salvage
Pathway class: Folate Biosynthesis
Linked pathways: 5,6,7,8-tetrahydrofolate -> folate polyglutamylation
Evidence in the reference record: experimental

Summary (from the reference record of this pathway):
General Background

Tetrahydrofolate (vitamin B9) and its derivatives, commonly termed folates, are essential cofactors that facilitate the transfer of one-carbon units from donor molecules into important biosynthetic pathways leading to methionine, purine, and pyrimidine biosynthesis. Folates also mediate the interconversion of serine and glycine, play a role in histidine catabolism [PMID 11001804], and in plants are also involved in photorespiration, amino acid metabolism and chloroplastic protein biosynthesis [PMID 11960743] [PMID 12644692].

Folates are abundant in green leaves, and folic acid was initially isolated from a large amount (four tons) of spinach leaves. The name folate is derived from the Latin folium (leaf) [PMID 3067148].

Folates are modified by the addition of glutamate moieties conjugated one to another via a series of γ-glutamyl links to form an oligo-γ-glutamyl tail. The polyglutamylated forms are usually preferred by the enzymes that use folates since the turnover rate of those compounds is markedly increased [PMID 9190084]. In addition, in eukaryotic cells the glutamylated forms of folate facilitate the retention of the vitamin within the cell and its subcellular compartments [PMID 1916088].

tetrahydropteroyl mono-L-glutamate (H4PteGlu1) is merely the parent structure of this large family of coenzymes. Members of the family differ in the oxidation state of the pteridine ring, the character of the one-carbon substituent at the N5 and N10 positions (see folate transformations I), and the number of conjugated glutamate residues (see folate polyglutamylation).

About This Pathway

While plants and many microorganisms can synthesize folate coenzymes by the de novo synthesis pathway (see superpathway of tetrahydrofolate biosynthesis), many of them are also capable of salvaging folate from different varieties, such as the 5,10-methenyl form, or the 5- or 10-formyl forms. This pathway describes the conversion of pre-existing 5,10-methylene-tetrahydrofolate and N10-formyl-tetrahydrofolate to tetrahydrofolate.

As vertebrates are not able to synthesize folate in vivo, they are absolutely dependent on nutritional sources, making folate a vitamin. Food folates exist mainly as the polyglutamylated forms N5-methyl-tetrahydrofolate and N10-formyl-tetrahydrofolate (formyl-H4PteGlun) [PMID 405403]. The polyglutamyl folates are first hydrolyzed to monoglutamate forms by γ-glutamyl hydrolase, and subsequently metabolized into N5-methyl-tetrahydropteroyl mono-L-glutamate. More about that process is found at the pathway glutamate removal from folates.

Insufficient supply of the vitamin in vertebrates leads to anemia in adults, and has been shown to cause neural tube malformation in human embryos [PMID 11744531]. In addition, folate defficiency has been linked to a number of other birth defects, several types of cancer, dementia, affective disorders, Down's syndrom, and serious conditions affecting pregnancy outcome (for a review, see [PMID 11001804]).
